Sh2d1b2
Organism: Mus musculus (translated from human by orthology)
Evidence: text mining, prediction, high-throughput screens or automatic expansion of pathway diagrams; not curated as such by hand
Identifier: Q45HK4
Protein name: SH2 domain-containing protein 1B2

Text-mined or predicted regulation:
Transcription factors without a cited paper, each regulates transcription of Sh2d1b2: Cebpa, Ctcf, Egr1, Esr1, Fos, Foxa1, Foxp1, Gata2, Gata3, Mitf, Stat1, Tfap2c [PAZAR, DoRothEA confidence D]; Fli1 [RegNetwork, TRED, DoRothEA confidence D]